EMBL GEMs Algoriphagus terrigena DSM 22685: Lipopolysaccharide Biosynthesis / Recycling
Organism: Algoriphagus terrigena DSM 22685
20 reactions and 14 genes.
The model file names no subsystems; reactions are grouped by the subsystem or pathway that their identifiers have in BiGG, VMH, KEGG or MetaCyc, so a group may be only a fragment of its pathway.

1. 3-deoxy -D-manno-octulosonic -acid 8-phosphate synthase (KDOPS), EC 2.5.1.55
   D-Arabinose 5-phosphate + H2O + Phosphoenolpyruvate => 3-Deoxy-D-manno-octulosonate 8-phosphate + Phosphate  (cytosol)
   Genes: WP_026965847.1

2. 3-deoxy-manno-octulosonate-8-phosphatase (KDOPP), EC 3.1.3.45
   H2O + 3-Deoxy-D-manno-octulosonate 8-phosphate => 3-Deoxy-D-manno-2-octulosonate + Phosphate  (cytosol)
   Genes: WP_026965846.1

3. 3-deoxy-manno-octulosonate cytidylyltransferase (KDOCT2), EC 2.7.7.38
   CTP + 3-Deoxy-D-manno-2-octulosonate => CMP-3-deoxy-D-manno-octulosonate + Diphosphate  (cytosol)
   Genes: WP_026970177.1

4. 3-deoxy-D-manno-octulosonic acid transferase (MOAT), EC 2.4.99.12
   CMP-3-deoxy-D-manno-octulosonate + 2,3,2'3'-Tetrakis(beta-hydroxymyristoyl)-D-glucosaminyl-1,6-beta-D-glucosamine 1,4'-bisphosphate => CMP + H+ + KDO-lipid IV(A)  (cytosol)
   Genes: WP_026966417.1

5. 3-deoxy-D-manno-octulosonic acid transferase (MOAT2), EC 2.4.99.13
   CMP-3-deoxy-D-manno-octulosonate + KDO-lipid IV(A) => CMP + H+ + KDO(2)-lipid IV(A)  (cytosol)
   Genes: WP_026966417.1

6. Endotoxin Synthesis (lauroyl transferase) (EDTXS1), EC 2.3.1.241
   Dodecanoyl-ACP (n-C12:0ACP) + KDO(2)-lipid IV(A) => Acyl carrier protein + KDO(2)-lipid IV(A) with laurate  (cytosol)
   Genes: WP_026966289.1

7. UDP-N-acetylglucosamine acyltransferase (UAGAAT), EC 2.3.1.129
   (R)-3-Hydroxytetradecanoyl-[acyl-carrier protein] + UDP-N-acetyl-D-glucosamine <=> Acyl carrier protein + UDP-3-O-(3-hydroxytetradecanoyl)-N-acetylglucosamine  (cytosol)
   Genes: WP_026968557.1

8. UDP-3-O-acetylglucosamine deacetylase (UHGADA), EC 3.5.1.108
   H2O + UDP-3-O-(3-hydroxytetradecanoyl)-N-acetylglucosamine => Acetate + UDP-3-O-(3-hydroxytetradecanoyl)-D-glucosamine  (cytosol)
   Genes: WP_026968556.1

9. UDP-3-O-(3-hydroxymyristoyl)glucosamine acyltransferase (U23GAAT), EC 2.3.1.191
   (R)-3-Hydroxytetradecanoyl-[acyl-carrier protein] + UDP-3-O-(3-hydroxytetradecanoyl)-D-glucosamine => Acyl carrier protein + H+ + UDP-2,3-bis(3-hydroxytetradecanoyl)glucosamine  (cytosol)
   Genes: WP_026968555.1

10. Lipid A disaccaride synthase (LPADSS), EC 2.4.1.182
   2,3-Bis(3-hydroxytetradecanoyl)-beta-D-glucosaminyl 1-phosphate + UDP-2,3-bis(3-hydroxytetradecanoyl)glucosamine => H+ + Lipid A Disaccharide + UDP  (cytosol)
   Genes: WP_026969539.1

11. Tetraacyldisaccharide 4'kinase (TDSK), EC 2.7.1.130
   ATP + Lipid A Disaccharide => ADP + H+ + 2,3,2'3'-Tetrakis(beta-hydroxymyristoyl)-D-glucosaminyl-1,6-beta-D-glucosamine 1,4'-bisphosphate  (cytosol)
   Genes: WP_026968993.1

12. UDP-sugar hydrolase (USHD), EC 3.6.1.54
   H2O + UDP-2,3-bis(3-hydroxytetradecanoyl)glucosamine => 2 H+ + 2,3-Bis(3-hydroxytetradecanoyl)-beta-D-glucosaminyl 1-phosphate + UMP  (cytosol)
   Genes: WP_051315270.1

13. Endotoxin Synthesis (myristoyl transferase) (EDTXS2), EC 2.3.1.243
   KDO(2)-lipid IV(A) with laurate + Myristoyl-ACP (n-C14:0ACP) => Acyl carrier protein + KDO(2)-lipid (A)  (cytosol)

14. Lipid A transport via ABC system (periplasm) (LIPAabcpp)
   ATP [cytosol] + H2O [cytosol] + KDO(2)-lipid (A) [cytosol] => ADP [cytosol] + H+ [cytosol] + Phosphate [cytosol] + KDO(2)-lipid (A) [periplasm]
   Genes: WP_026967785.1 or WP_026968620.1 or WP_026969724.1

15. Lipid A transport via ABC system (periplasm to extracellular) (LIPAabctex)
   ATP [cytosol] + H2O [cytosol] + KDO(2)-lipid (A) [periplasm] => ADP [cytosol] + H+ [cytosol] + Phosphate [cytosol] + KDO(2)-lipid (A) [extracellular space]

16. Lipid A transport via vector (periplasm to extracellular) (LIPAtex)
   KDO(2)-lipid (A) [periplasm] => KDO(2)-lipid (A) [extracellular space]

17. Galactosyltransferase LPS O antigen biosynthesis (OGLT)
   Undecaprenyl phosphate + UDPgalactose => UMP + Undecaprenyl-diphosphate-galactose  (cytosol)

18. Rhamnosyl transferase LPS O antigen biosynthesis (ORLT)
   DTDP-L-rhamnose + Undecaprenyl-diphosphate-galactose => DTDP + H+ + Undecaprenyl-diphosphate-galactose-rhamnose  (cytosol)

19. Mannosyl transferase LPS O antigen biosynthesis (OMLT)
   GDP-D-mannose + Undecaprenyl-diphosphate-galactose-rhamnose => GDP + H+ + Undecaprenyl-diphosphate-galactose-rhamnose-mannose  (cytosol)

20. Abequosyl transferase LPS O antigen biosynthesis (OALT)
   Undecaprenyl-diphosphate-galactose-rhamnose-mannose + CDP-abequose => CDP + H+ + Undecaprenyl diphosphate galactose-rhamnose-mannose-abequose  (cytosol)

Genes: WP_026966289.1, WP_026970177.1, WP_026965846.1, WP_026965847.1, WP_026967785.1, WP_026968620.1, WP_026969724.1, WP_026969539.1, WP_026966417.1, WP_026968993.1, WP_026968555.1, WP_026968557.1, WP_026968556.1, WP_051315270.1